Ribosome - Propionibacterium australiense
KEGG pathway paus03010
Organism: Propionibacterium australiense (Prokaryotes > Bacteria > Actinomycetota > Propionibacterium)
Derived from the reference map by orthology, which does not show that the pathway is active here.
Class: Genetic Information Processing > Translation

## Genes
* rplA (NCTC13651_01947): large subunit ribosomal protein L1 [K02863]
* rplJ (NCTC13651_01946): large subunit ribosomal protein L10 [K02864]
* rplK (NCTC13651_01948): large subunit ribosomal protein L11 [K02867]
* rplN (NCTC13651_01899): large subunit ribosomal protein L14 [K02874]
* rplO (NCTC13651_01890): large subunit ribosomal protein L15 [K02876]
* rplP (NCTC13651_01902): large subunit ribosomal protein L16 [K02878]
* rplQ (NCTC13651_00788): large subunit ribosomal protein L17 [K02879]
* rplR (NCTC13651_01893): large subunit ribosomal protein L18 [K02881]
* rplT (NCTC13651_02242): large subunit ribosomal protein L20 [K02887]
* rplU (NCTC13651_01539): large subunit ribosomal protein L21 [K02888]
* rplV (NCTC13651_01904): large subunit ribosomal protein L22 [K02890]
* rplW (NCTC13651_01907): large subunit ribosomal protein L23 [K02892]
* rplX (NCTC13651_01898): large subunit ribosomal protein L24 [K02895]
* rplY (NCTC13651_00558): large subunit ribosomal protein L25 [K02897]
* rpmA (NCTC13651_01538): large subunit ribosomal protein L27 [K02899]
* rpmB_1 (NCTC13651_01261): large subunit ribosomal protein L28 [K02902]
* rpmB_2 (NCTC13651_02285): large subunit ribosomal protein L28 [K02902]
* rpmC (NCTC13651_01901): large subunit ribosomal protein L29 [K02904]
* rplC (NCTC13651_01909): large subunit ribosomal protein L3 [K02906]
* rpmD (NCTC13651_01891): large subunit ribosomal protein L30 [K02907]
* rpmE (NCTC13651_01176): large subunit ribosomal protein L31 [K02909]
* rpmE2 (NCTC13651_01260): large subunit ribosomal protein L31 [K02909]
* rpmF (NCTC13651_02279): large subunit ribosomal protein L32 [K02911]
* rpmG2 (NCTC13651_01262): large subunit ribosomal protein L33 [K02913]
* rpmG (NCTC13651_01957): large subunit ribosomal protein L33 [K02913]
* rpmH (NCTC13651_00137): large subunit ribosomal protein L34 [K02914]
* rpmI (NCTC13651_02243): large subunit ribosomal protein L35 [K02916]
* rpmJ (NCTC13651_00783): large subunit ribosomal protein L36 [K02919]
* rplD (NCTC13651_01908): large subunit ribosomal protein L4 [K02926]
* rplE (NCTC13651_01897): large subunit ribosomal protein L5 [K02931]
* rplL (NCTC13651_01945): large subunit ribosomal protein L7/L12 [K02935]
* rplI (NCTC13651_00279): large subunit ribosomal protein L9 [K02939]
* rpsA (NCTC13651_01853): small subunit ribosomal protein S1 [K02945]
* rpsK (NCTC13651_00785): small subunit ribosomal protein S11 [K02948]
* rpsL (NCTC13651_01923): small subunit ribosomal protein S12 [K02950]
* rpsM (NCTC13651_00784): small subunit ribosomal protein S13 [K02952]
* rpsZ (NCTC13651_01896): small subunit ribosomal protein S14 [K02954]
* rpsO (NCTC13651_01745): small subunit ribosomal protein S15 [K02956]
* rpsP (NCTC13651_02269): small subunit ribosomal protein S16 [K02959]
* rpsQ (NCTC13651_01900): small subunit ribosomal protein S17 [K02961]
* rpsR1 (NCTC13651_00278): small subunit ribosomal protein S18 [K02963]
* rpsS (NCTC13651_01905): small subunit ribosomal protein S19 [K02965]
* rpsB (NCTC13651_01775): small subunit ribosomal protein S2 [K02967]
* rpsC (NCTC13651_01903): small subunit ribosomal protein S3 [K02982]
* rpsD (NCTC13651_00786): small subunit ribosomal protein S4 [K02986]
* rpsE (NCTC13651_01892): small subunit ribosomal protein S5 [K02988]
* rpsF (NCTC13651_00276): small subunit ribosomal protein S6 [K02990]
* rpsG (NCTC13651_01922): small subunit ribosomal protein S7 [K02992]
* rpsH (NCTC13651_01895): small subunit ribosomal protein S8 [K02994]
* rpsI (NCTC13651_00804): small subunit ribosomal protein S9 [K02996]
